XMP biosynthesis via de novo pathway in Sphingopyxis alaskensis RB2256

Class: Purine metabolism. Proteins placed by automatic annotation (unreviewed entries).

Sub-pathway: XMP from IMP
Step 1 of 1: IMP dehydrogenase (EC 1.1.1.205). Genes: guaB (Sala_1027, Q1GUC8)
  IMP + NAD(+) + H2O = XMP + NADH + H(+) [RHEA:11708]
